Organism: Solanum tuberosum
Source: PotatoCyc table of 20230103 (computationally predicted pathway/genome database)

Steps:
1. 4-coumarate + coenzyme A + ATP => (E)-4-coumaroyl-CoA + AMP + diphosphate (EC 6.2.1.12)
   enzyme: 4-coumarate--CoA ligase, encoded by Soltu.DM.02G020860, Soltu.DM.02G020870, Soltu.DM.03G002980, Soltu.DM.03G020790, Soltu.DM.03G032090, Soltu.DM.06G024520, Soltu.DM.06G024540, Soltu.DM.07G003850, Soltu.DM.08G016800, Soltu.DM.12G011270
2. 3 H+ + (E)-4-coumaroyl-CoA + 3 malonyl-CoA => naringenin chalcone + 3 CO2 + 4 coenzyme A (EC 2.3.1.74)
   enzyme: naringenin-chalcone synthase, encoded by Soltu.DM.05G023170, Soltu.DM.05G023610, Soltu.DM.09G028560, Soltu.DM.09G028570, Soltu.DM.12G003020, Soltu.DM.12G003030, Soltu.DM.12G003040, Soltu.DM.12G003050, Soltu.DM.12G003060, Soltu.DM.12G003070, Soltu.DM.12G003080, Soltu.DM.12G003090
3. naringenin chalcone => (2S)-naringenin (EC 5.5.1.6)
   enzyme: chalcone isomerase, encoded by Soltu.DM.07G023150, Soltu.DM.05G022280, Soltu.DM.05G001960, Soltu.DM.05G001950
4. (2S)-naringenin + 2-oxoglutarate + dioxygen => (+)-dihydrokaempferol + succinate + CO2 (EC 1.14.11.9)
   enzyme: flavanone 3-dioxygenase, encoded by Soltu.DM.11G010950, Soltu.DM.11G004860, Soltu.DM.09G004900, Soltu.DM.08G001760, Soltu.DM.07G018990, Soltu.DM.07G018980, Soltu.DM.07G018960, Soltu.DM.07G018950, Soltu.DM.06G028410, Soltu.DM.03G021450, Soltu.DM.03G014340, Soltu.DM.02G023850, Soltu.DM.01G048570, Soltu.DM.01G044890, Soltu.DM.01G044880, Soltu.DM.01G030800, Soltu.DM.01G030790, Soltu.DM.01G030770
5. 4 H+ + (E)-4-coumaroyl-CoA + 3 malonyl-CoA + NADPH => isoliquiritigenin + 4 coenzyme A + 3 CO2 + NADP+ + H2O (EC 2.3.1.170)
   no enzyme is linked to this step in the database
   follows step 1

Genes (44): Soltu.DM.02G020860, Soltu.DM.02G020870, Soltu.DM.03G002980, Soltu.DM.03G020790, Soltu.DM.03G032090, Soltu.DM.06G024520, Soltu.DM.06G024540, Soltu.DM.07G003850, Soltu.DM.08G016800, Soltu.DM.12G011270, Soltu.DM.05G023170, Soltu.DM.05G023610, Soltu.DM.09G028560, Soltu.DM.09G028570, Soltu.DM.12G003020, Soltu.DM.12G003030, Soltu.DM.12G003040, Soltu.DM.12G003050, Soltu.DM.12G003060, Soltu.DM.12G003070, Soltu.DM.12G003080, Soltu.DM.12G003090, Soltu.DM.07G023150, Soltu.DM.05G022280, Soltu.DM.05G001960, Soltu.DM.05G001950, Soltu.DM.11G010950, Soltu.DM.11G004860, Soltu.DM.09G004900, Soltu.DM.08G001760, Soltu.DM.07G018990, Soltu.DM.07G018980, Soltu.DM.07G018960, Soltu.DM.07G018950, Soltu.DM.06G028410, Soltu.DM.03G021450, Soltu.DM.03G014340, Soltu.DM.02G023850, Soltu.DM.01G048570, Soltu.DM.01G044890, Soltu.DM.01G044880, Soltu.DM.01G030800, Soltu.DM.01G030790, Soltu.DM.01G030770

Pathway name: flavonoid biosynthesis

Identifier: PWY1F-FLAVSYN
Synonyms: flavonoid biosynthesis
Pathway class: Flavonoid Biosynthesis
Linked pathways: 4-coumarate -> phenylpropanoid biosynthesis, initial reactions; (+)-dihydrokaempferol -> flavonol biosynthesis -> leucopelargonidin and leucocyanidin biosynthesis
Evidence in the reference record: experimental
References: PMID 10536025

Summary (from the reference record of this pathway):
Flavonoids are secondary metabolites formed from phenylpropanoid and fatty acid derivatives and have important functions, acting as UV-B protectors [PMID 11724379], attractors of pollinators and seed dispersers, insect feeding attractors, anti-feedants, signal molecules in legume-rhizobium bacteria interactions [PMID 3738520], and fungicides. Flavonoids have also received a lot of attention due to their effect of human health. In some plant species, flavonoids are required for fertility, but this is not the case in Arabidopsis [PMID 8672888]. Biosynthesis is thought to occur in the cytoplasm through enzymes that are associated with the endoplasmatic reticulum membranes [PMID 3321063] where the enzymes form a large, macromolecular complex [PMID 10536025]. The structure of the major flavonoids in Arabidopsis have recently been described [PMID 10514319]. Under greenhouse conditions, only kaempferol glycosides accumulate in Arabidopsis. With higher UV exposure, quercetin metabolites can be detected as well [PMID 10514319]. Most flavonoids accumulate in the vacuole, the cuticular wax and in the cell wall [PMID 10975502]. Flavonoids constitute a relatively diverse family of aromatic molecules that are derived from Phenylalanine and malonyl-coenzyme A (CoA; via the fatty acidic pathway). [PMID 11402179] There are six major subgroups found in most higher plants: the chalcones, flavones, flavonols, flavandiols, anthocyanins, and condensed tannins (proanthocyanidins); a seventh group, the aurones, are not ubiquitos. Isoflavonoids are found mostly in legumes but also in a small number of non-legume plants and another specialized form of flavonoids, the phlobaphenes (monomers: 3-deoxyanthocyanins), have been detected in only a few species so far. Stilbenes, closely related to flavonoids, are synthesized by yet another group of unrelated species.
